Pathway: Glycerophospholipid metabolism - Candidatus Saccharibacteria bacterium RAAC3_TM7_1
KEGG pathway sbe00564
Organism: Candidatus Saccharibacteria bacterium RAAC3_TM7_1 (Prokaryotes > Bacteria > Bacteria incertae sedis > unclassified Saccharibacteria)
Projected from a reference pathway through KEGG orthologs, so not all of it need apply to this organism.
Class: Metabolism > Lipid metabolism

Reactions:
sn-Glycero-3-phosphocholine => sn-Glycerol 3-phosphate + Choline. sn-Glycero-3-phosphocholine + H2O <=> Choline + sn-Glycerol 3-phosphate (R01030, EC 3.1.4.46). Catalysed by glycerophosphoryl diester phosphodiesterase: RAAC3_TM7C01G0158.
sn-Glycero-3-phosphoethanolamine => Ethanolamine + sn-Glycerol 3-phosphate. sn-Glycero-3-phosphoethanolamine + H2O <=> Ethanolamine + sn-Glycerol 3-phosphate (R01470, EC 3.1.4.46). Catalysed by glycerophosphoryl diester phosphodiesterase: RAAC3_TM7C01G0158.
Phosphatidylglycerol => Cardiolipin. 2 Phosphatidylglycerol <=> Cardiolipin + Glycerol (R07390, EC 2.7.8.-). Catalysed by cardiolipin synthase A/B: RAAC3_TM7C01G0871.
